A pathway in Pan troglodytes.

Interactions (the order is not curated; it follows the arrows of the diagram):
1. TNFRSF10C -| TNFSF10
2. TNFSF10 -> TNFRSF10A
3. TNFSF10 -> TNFRSF10B
4. TNFRSF10A -> TRADD
5. TRADD -> FADD
6. FADD is linked to CASP8
7. TNFRSF10B -> TRADD
8. TNFRSF10D -| TNFSF10
9. TNFRSF6B (RTEL1) -| FASLG
10. FASLG -> FAS
11. FAS -> FADD
12. IL1R1 -> TRADD
13. TRADD -> RIPK1
14. RIPK1 -> CRADD
15. TNFRSF1A is linked to TRADD
16. TNFRSF25 is linked to TRADD
17. (CRADD, CASP2) -> CASP2
18. CASP2 -> BID
19. BID -> BAX [mitochondria]
20. TP53 -> PIDD1
21. PIDD1 -> CRADD
22. TNFRSF11B -| TNFSF10
23. MT-RNR2 -| BID
24. Ca²⁺ -> CAPNS1
25. CAPNS1 -> BID
26. BIRC5 -> PRKD1
27. PRKD1 -> CFLAR
28. PRKD1 -> PEA15
29. CFLAR -| CASP8
30. PEA15 -| CASP8
31. BCL2A1 -| BID
32. PTPN13 -| DISC
33. DISC -> CASP2
34. CASP2 -> CASP8
35. CASP8 -> BID
36. CASP10 is linked to DISC
37. MADD -> DISC
38. (ptr-mir-29b-1 (MIR29B-1), ptr-mir-29b-2 (MIR29B-2)) -| MCL1 [mitochondria] (PMID 17404574)
39. BNIP3 [mitochondria] -> BAK1 [mitochondria]
40. BAK1 [mitochondria] is linked to MCL1 [mitochondria]
41. BAK1 [mitochondria] is linked to BCL2L2 [mitochondria]
42. BAK1 [mitochondria] is linked to BCL2L10 [mitochondria]
43. BMF [mitochondria] is linked to BAK1 [mitochondria]
44. BCL2 [mitochondria] -| BAK1 [mitochondria]
45. PMAIP1 [mitochondria] is linked to BAK1 [mitochondria]
46. HSPA1A (HSPA1B) -| BCL2L1 [mitochondria]
47. BCL2L1 [mitochondria] is linked to BAK1 [mitochondria]
48. BOK [mitochondria] -> (APAF1, CASP9, CYCS)
49. BOK [mitochondria] -> HTRA2
50. BOK [mitochondria] -> ENDOG
51. BCL2L1 [mitochondria] -> BAK1 [mitochondria]
52. BCL2L11 [mitochondria] is linked to BAK1 [mitochondria]
53. (CASP2, CASP3, CASP7) -> DFFA
54. (CASP2, CASP3, CASP7) -> CASP4
55. DFFA -| DFFB
56. DFFB -> DNA fragmentation
57. CASP4 -> CASP6
58. CASP6 -> CASP3
59. CASP3 -> CASP1
60. CASP1 -> CASP6
61. (APAF1, CASP9, CYCS) -> CASP7
62. DIABLO -| BIRC5
63. DIABLO -| BIRC3
64. BIRC3 -| CASP3
65. BIRC6 -| CASP9
66. SEPTIN4 -| BIRC3
67. CDKN2A -> DNA
68. (MADD, CFLAR, TNFRSF1A) -> MAPK3
69. MAPK3 -> DNA
70. CFLAR -> DAXX
71. DAXX -> FOS
72. DAXX -> MAP3K5
73. FOS -> DNA
74. MAP3K5 -> MAPK8
75. MAP3K5 -> DAXX
76. MAPK8 -> JUN
77. JUN -> DNA
78. TOLLIP -> TRAF6
79. TOLLIP -> MAP3K14
80. TRAF6 -> MAPK8
81. MAP3K14 -> IKBKB
82. IKBKB -> NFKBIA
83. NFKBIA -> NFKB1
84. NFKB1 -> DNA
85. IL1R2 -| IL1R1
86. TNFRSF1B -> TRAFs
87. TRAFs -> MAP3K14
88. TRAFs -> MAP3K5
89. TNFRSF1A -> TRADD
90. TNFRSF1A -> RIPK1
91. TRADD is linked to TRAFs
92. TRADD -> TRAF3
93. TRAF3 -| TRAFs
94. RIPK1 -> MAP3K14
95. TNFRSF25 -> TRAFs
96. FAS -> DAXX

Also drawn, without a connecting line: BIRC2; XIAP

Genes and proteins (92): MAPK8, MIR29B-1, BIRC3, IL1R1, JUN, NFKBIA, DAXX, BIRC5, BCL2A1, CASP2, APAF1, BOK, IKBKB, BCL2L11, BAX, TOLLIP, TNFRSF11B, IL1R2, MADD, CFLAR, AIFM1, TRADD, FASLG, TRAF6, CASP3, CASP4, MAP3K14, TNFRSF25, MAPK3, MYD88, CASP6, TNFRSF1B, CRADD, SEPTIN4, CASP9, CASP1, CDKN2A, BLK, BAG3, HSPA1B, PIDD1, BIRC6, BIK, CYCS, MAP3K5, BAD, BCL2L2, BID, TP53, CASP7, TNFRSF1A, HRK, PRKD1, NAIP, XIAP, CAPNS1, AIFM2, MCL1, BMF, RTEL1, PTRH2, RIPK1, PTPN13, TNFRSF10A, ENDOG, TNFSF10, BAK1, HTRA2, DFFA, BNIP3, PEA15, CASP10, FOS, BCL2L10, FADD, DFFB, FAS, CASP8, TNFRSF10D, BCL2, DIABLO, IRAK1, NFKB1, TNFRSF10B, BCL2L1, TRAF3, BIRC2, BIRC7, BBC3, TNFRSF10C, PMAIP1, MIR29B-2

Metabolites: Ca²⁺

This is the pathway: Apoptosis modulation and signaling
Organism: Pan troglodytes. WikiPathways WP1772.
This pathway was inferred from Homo sapiens pathway WP1772.gpml (WP1772_r139944) with a 90.0% conversion rate.
Classified as: regulatory pathway; signaling pathway; apoptotic cell death pathway

Apoptosis, or cell death program, can be activated by various mechanisms within the extrinsic and the intrinsic pathway. While activation of cell death receptors leads to the engagement of the extrinsic pathway, the intrinsic pathway is activated by mitochondria during cellular stress, both resulting in an activation of caspases. 
In the present pathway we emphasized the activation of caspases by those two pathways in pancreatic cancer (PDAC) cells. Please notice, that PDAC cells are so called type-II cells. In these cells the activation of cell death receptors is not sufficient to activated caspases. By cleavage of Bid, type-II cells activate the intrinsic pathway as "amplification loop". 

Proteins on this pathway have targeted assays available via the CPTAC Assay Portal

Diagram labels: The interactions of this pathway were computationally validated. See reference.; PIDDosome; Mitochondria; "Amplification loop"; Activation of caspases: extrinsic pathway; Apoptosome; Apoptotic factors; Modulation of apoptosis; Activation of caspases: intrinsic pathway
References:
- Mott JL et al. (2007) mir-29 regulates Mcl-1 protein expression and apoptosis. Oncogene. PMID 17404574
- Rückert F et al. (2010) Examination of apoptosis signaling in pancreatic cancer by computational signal transduction analysis. PLoS One. PMID 20808857